Organism: Plasmodium falciparum

Inferred computationally, by protein orthology, from the curated human pathway; names of forms and residue numbers follow that pathway's proteins.

Steps in order:

Step 1. Frataxin binds iron
Inputs: 4 Fe2+ + FXN:ISD11:NFS1:ISCU
Outputs: 2 Iron:FXN:NFS1:ISD11:ISCU
Takes place in: mitochondrial matrix
Enzyme or catalyst: FXN:ISD11:NFS1:ISCU, ferrous iron binding
Where:
  FXN:ISD11:NFS1:ISCU = complex of 2 ISCU-1, 2 Ghost homologue of FXN(81-210), 2 IscS(1-457) {N6-pyridoxal phosphate-L-lysine at 258}, 2 Isd11
  2 Iron:FXN:NFS1:ISD11:ISCU = complex of 2 ISCU-1, 2 IscS(1-457) {N6-pyridoxal phosphate-L-lysine at 258}, 2 Isd11, 2 2 Iron:FXN
  2 Iron:FXN = complex of Ghost homologue of FXN(81-210), 2 Fe2+
References, PMID: 12785837, 15509595, 21776984, 18425540, 11823441, 20873749, 21298097, 20522547
Leads to: step 2

Step 2. FXN:NFS1:ISD11:ISCU assembles 2Fe-2S iron-sulfur cluster
Inputs: 4 Reduced Ferredoxin + 2 Iron:FXN:NFS1:ISD11:ISCU + 4 L-Cys
Outputs: FXN:NFS1:ISD11:ISCU:2Fe-2S Cluster + 4 Oxidized Ferredoxin + 4 L-Ala
Takes place in: mitochondrial matrix
Enzyme or catalyst: 2 Iron:FXN:NFS1:ISD11:ISCU, cysteine desulfurase activity (active unit: IscS(1-457) {N6-pyridoxal phosphate-L-lysine at 258}) (EC 2.8.1.7)
Activated by: Reduced Ferredoxin
Where:
  Reduced Ferredoxin = any of FDX1 (red.), FDX2 (reduced)
  FDX1 (red.) = complex of (2Fe-2S)(1+), FDX1 (PF3D7_1214600)
  (2Fe-2S)(1+) = di-mu-sulfido-diiron(1+)
  FDX2 (reduced) = complex of (2Fe-2S)(1+), FDX2 (PF3D7_1214600)
  L-Cys = L-cysteine zwitterion
  FXN:NFS1:ISD11:ISCU:2Fe-2S Cluster = complex of 2 ISCU-1, 2 Ghost homologue of FXN(81-210), 2 IscS(1-457) {N6-pyridoxal phosphate-L-lysine at 258}, 2 2Fe-2S cluster, 2 Isd11
  2Fe-2S cluster = di-mu-sulfido-diiron(0)
  Oxidized Ferredoxin = any of FDX1 (ox.), FDX2 (oxidized)
  FDX1 (ox.) = complex of (2Fe-2S)2+, FDX1 (PF3D7_1214600)
  (2Fe-2S)2+ = di-mu-sulfido-diiron(2+)
  FDX2 (oxidized) = complex of (2Fe-2S)2+, FDX2 (PF3D7_1214600)
  L-Ala = L-alanine zwitterion
References, PMID: 12947415, 22511353, 10639125, 19454487, 15952888, 22352884, 22306468, 20873749, 12970193, 22101253, 26016389, 22077971, 18319250, 26016518, 28001042, 12785837, 17331979, 18339629, 16847322, 21944046, 12886008
Follows, from another pathway: FDXR transfers electrons to FDX1,2 (FDX1L)

Genes (sub-pathways included) (5): IscS, IscU, Isd11, PF3D7_1139700, PF3D7_1214600

Name of the pathway: Mitochondrial iron-sulfur cluster biogenesis
Reactome R-PFA-1362409; GO: iron-sulfur cluster assembly (GO:0016226)

Part of: Metabolism
Sub-pathways:
- Electron transport from NADPH to Ferredoxin

References, PMID: 19021507, 20060739, 19675643, 22382365, 23906713, 20873749, 22609301, 20522547